phosphopantothenate biosynthesis I

Organism: Citrus sinensis
Source: SweetorangeCyc enzyme list, placed on PMN pathways by enzyme name (computationally predicted pathway/genome database)

Steps:
1. a 5,10-methylenetetrahydrofolate + 3-methyl-2-oxobutanoate + H2O => 2-dehydropantoate + a tetrahydrofolate (EC 2.1.2.11; 3-CH3-2-OXOBUTANOATE-OH-CH3-XFER-RXN)
   enzyme: 3-methyl-2-oxobutanoate hydroxymethyltransferase, encoded by ORANGE1.1G016682M.G
2. 2-dehydropantoate + NADPH + H+ => (R)-pantoate + NADP+ (EC 1.1.1.169; 2-DEHYDROPANTOATE-REDUCT-RXN)
   no enzyme is linked to this step in the database
3. β-alanine + (R)-pantoate + ATP => H+ + (R)-pantothenate + diphosphate + AMP (EC 6.3.2.1; PANTOATE-BETA-ALANINE-LIG-RXN)
   no enzyme is linked to this step in the database
4. (R)-pantothenate + ATP => H+ + (R)-4'-phosphopantothenate + ADP (EC 2.7.1.33; PANTOTHENATE-KIN-RXN)
   enzyme: pantothenate kinase, encoded by ORANGE1.1G025826M.G, ORANGE1.1G021362M.G, ORANGE1.1G042742M.G

Genes (4): ORANGE1.1G016682M.G, ORANGE1.1G025826M.G, ORANGE1.1G021362M.G, ORANGE1.1G042742M.G

Identifier: PANTO-PWY
Synonyms: vitamin B5 biosynthesis
Pathway class: Phosphopantothenate Biosynthesis
Linked pathways: β-alanine -> β Alanine Biosynthesis; (R)-4'-phosphopantothenate -> coenzyme A biosynthesis I (prokaryotic); L-valine -> L-valine biosynthesis; (R)-4'-phosphopantothenate -> coenzyme A biosynthesis I (prokaryotic); 3-methyl-2-oxobutanoate -> L-valine biosynthesis
Evidence in the reference record: experimental

Summary (from the reference record of this pathway):
Pantothenate (vitamin B5) is the universal precursor for the synthesis of the 4'-phosphopantetheine moiety of coenzyme A and acyl carrier protein. Only plants and microorganisms can synthesize pantothenate de novo. In contrast to the bacterial biosynthesis of pantothenate (phosphopantothenate biosynthesis I), plant pathways for pantothenate formation are incomplete. Feeding studies in Pisum sativum leaf discs support the existence of a similar biosynthesis pathway of pantothenate via pantoate: when fed with [14C]valine, the radiolabel was incorporated into α-oxoisovalerate, oxopantoate and pantoate. A number of enzymes involved in pantothenate biosynthesis have recently been studied in Arabidopsis through complementation experiments using E.coli pantothenate biosynthetic mutants [PMID 14675432]. The origin of plant β-alanine is uncertain but appears to be different from that of bacteria which synthesize it from L-aspartate. Instead plants seem to produce β-alanine from a variety of other sources, like polyamines, uracil and propionate (see β-alanine biosynthesis II).
